L-proline degradation into L-glutamate in Frateuria aurantia DSM 6220

Class: Amino-acid degradation. Proteins placed by automatic annotation (unreviewed entries).

Sub-pathway: L-glutamate from L-proline
Step 2 of 2: L-glutamate gamma-semialdehyde dehydrogenase (EC 1.2.1.88); proline dehydrogenase (EC 1.5.5.2). Genes: Fraau_2746 (H8KZM8)
  L-glutamate 5-semialdehyde + NAD(+) + H2O = L-glutamate + NADH + 2 H(+) [RHEA:30235]
  L-proline + a quinone = (S)-1-pyrroline-5-carboxylate + a quinol + H(+) [RHEA:23784]
